Clusters of the STRING functional association network
Organism: Candida albicans SC5314
Each line gives the genes, then the name.

ATP1, ATP2, CAALFM_C603130WA, ATP16, ATP20, ATP7, ATP5 -> Proton-transporting ATP synthase complex, catalytic core F(1), and Proton-transporting ATP synthase, stator stalk
CaO19.5210, LDG3, CaO19.4391, CaO19.6487, CaO19.6484 -> Mixed, incl. Asparaginase activity, and Glycine-rich domain-containing protein-like
CaO19.3353, CaO19.3147, CaO19.6152, CaO19.2514, CaO19.4324 -> NADH dehydrogenase complex assembly
TRI1, CaO19.4420, CaO19.6921, RRN11, RMD9, CaO19.519 -> RNA polymerase I transcription regulator complex
LYS2, DUR1,2, ACP1, ETR1, CaO19.2670, CaO19.5566, MCT1, CaO19.7645, LAB5, LYS5, MRF1, ACP12, CaO19.3010, GUP1, CEM1, PPT2 -> Mixed, incl. Fatty acid biosynthesis, and Lipoic acid metabolism
DUR1,2, ACP1, MCT1, CaO19.7645, ACP12, CEM1 -> Acyl binding, and Biotin metabolism
ETR1, CaO19.2670, CaO19.5566, LAB5, MRF1, CaO19.3010 -> Lipoic acid metabolism, and 3-hydroxyacyl-[acyl-carrier-protein] dehydratase activity
CAALFM_C106840CA, PET100, COX17, CAALFM_C300620CA, CAALFM_C301780CA, CaO19.1300, CaO19.3167, COX15, CAALFM_C701610WA, CAALFM_C703380WA, SCO1, MSS51, COX11, CBP4, SHE9, CaO19.2201, CaO19.5296, COX23, CaO19.5515, CaO19.2938, CaO19.5920, SHY1 -> Cytochrome complex assembly, and Heme a metabolic process
CAALFM_C106840CA, PET100, COX17, CAALFM_C300620CA, CaO19.3167, COX15, SCO1, COX11, SHE9, COX23, SHY1 -> Respiratory chain complex IV assembly, and Heme a metabolic process
COX17, CaO19.3167, COX15, SCO1, COX11, SHY1 -> Mixed, incl. Copper chaperone activity, and Surfeit locus 1/4
CAALFM_C701610WA, MSS51, CBP4, CaO19.2201, CaO19.5296, CaO19.5515 -> Mixed, incl. Cbp3p-Cbp6 complex, and Vps72/YL1, C-terminal
CAALFM_C100980WA, CaO19.1140, SAM35, CaO19.1500, TIM22, SLP2, TOM6, CaO19.357, SAM50, TIM10, CAALFM_C404970CA, YME1, SAM51, CaO19.6917, TOM7, CaO19.7295, TIM54, TIM17, MDM10, TOM70, TOM22, MDM34, TIM8, TIM9, CaO19.6132, MDM12, CaO19.3466, PAM18, MMM1, PHB1, TIM21, TIM50, TIM23, CaO19.6973, ATP23, MDJ2, PAM16, MIC60, CaO19.458, CaO19.415, PET9, TIM44, CaO19.6062, GEM1, CaO19.2057, PAM17, TIM13, CaO19.6552, TOM40, TOM20, SAM37, TIM12, CaO19.4577, PHB2 -> Protein localization to mitochondrion, and MICOS complex
CAALFM_C100980WA, SAM35, CaO19.1500, TIM22, SLP2, TOM6, CaO19.357, SAM50, TIM10, YME1, SAM51, CaO19.6917, TOM7, CaO19.7295, TIM54, TIM17, MDM10, TOM70, TOM22, MDM34, TIM8, TIM9, MDM12, CaO19.3466, PAM18, MMM1, PHB1, TIM21, TIM50, TIM23, CaO19.6973, ATP23, MDJ2, PAM16, CaO19.458, PET9, TIM44, CaO19.6062, GEM1, CaO19.2057, PAM17, TIM13, CaO19.6552, TOM40, TOM20, SAM37, TIM12, CaO19.4577, PHB2 -> Protein localization to mitochondrion, and Band 7 domain
SAM35, TIM22, TOM6, SAM50, TIM10, SAM51, TOM7, TIM54, TIM17, MDM10, TOM70, TOM22, MDM34, TIM8, TIM9, MDM12, PAM18, MMM1, TIM21, TIM50, TIM23, MDJ2, PAM16, TIM44, CaO19.6062, GEM1, PAM17, TIM13, TOM40, TOM20, SAM37, TIM12, CaO19.4577 -> Protein targeting to mitochondrion
TIM22, TIM10, TIM54, TIM17, TIM8, TIM9, PAM18, TIM21, TIM50, TIM23, MDJ2, PAM16, TIM44, CaO19.6062, PAM17, TIM13, TIM12, CaO19.4577 -> TIM23 mitochondrial import inner membrane translocase complex, and Tim10-like
TIM17, PAM18, TIM21, TIM50, TIM23, PAM16, TIM44 -> TIM23 mitochondrial import inner membrane translocase complex
TIM22, TIM10, TIM54, TIM9, TIM12 -> TIM22 mitochondrial import inner membrane insertion complex
SAM35, TOM6, SAM50, SAM51, TOM7, MDM10, TOM70, TOM22, MDM34, MDM12, MMM1, GEM1, TOM40, TOM20, SAM37 -> Outer mitochondrial membrane protein complex
SAM35, TOM6, SAM50, SAM51, TOM7, TOM70, TOM22, TOM40, TOM20, SAM37 -> Mitochondrial outer membrane translocase complex
TOM7, TOM70, TOM22, TOM40, TOM20 -> Mitochondrial outer membrane translocase complex
MDM10, MDM34, MDM12, MMM1, GEM1 -> ERMES complex
CaO19.2459, CaO19.4881, CaO19.4921, CaO19.3156, CaO19.6457 -> Mixed, incl. Glycine-rich domain-containing protein-like
CAALFM_C100980WA, SLP2, CaO19.357, YME1, CaO19.3466, PHB1, CaO19.6973, ATP23, PET9, CaO19.2057, PHB2 -> Band 7 domain, and ATP-dependent peptidase activity
CaO19.357, PHB1, ATP23, CaO19.2057, PHB2 -> Prohibitin, and m-AAA complex
CaO19.1140, CAALFM_C404970CA, CaO19.6132, MIC60, CaO19.415 -> MICOS complex
YMC2, ECM18, OAC1, CAALFM_C600120WA, CaO19.6555, ERV1, CaO19.2414, CaO19.6592, MIA40, CaO19.93, PGA14, PGA27, COX19, CaO19.1483, PGA57, MIR1 -> Mixed, incl. Protein import into mitochondrial intermembrane space, and Mitochondrial carrier protein
ECM18, CAALFM_C600120WA, CaO19.6555, ERV1, CaO19.2414, MIA40, CaO19.93, COX19, CaO19.1483, MIR1 -> Mixed, incl. Protein import into mitochondrial intermembrane space, and Cytochrome c oxidase biogenesis protein Cmc1-like
CaO19.6555, ERV1, CaO19.2414, MIA40, CaO19.93 -> Protein import into mitochondrial intermembrane space, and Development of symbiont in host
CaO19.2988, CaO19.1823, CAALFM_C106640CA, HEM14, CaO19.2067, HEM2, HEM4, CaO19.1707, MET18, YAH1, CAALFM_C405820WA, CYC3, CaO19.3929, CaO19.7043, CAALFM_CR00430CA, CaO19.2367, HEM3, NFS1, CaO19.1804, NBP35, HEM13, CaO19.6283, YFH1, CaO19.6359, CaO19.2782, ATM1, HEM15, CFD1, DRE2, REX4, CaO19.5369, DAP1, HMX1, ISA1, CaO19.2104, TAH18, ISA2, CAF17, GRX3, CaO19.4294, CIA1, CaO19.6585, ISU1, CaO19.6455, CaO19.5016, CYT2, CaO19.5932, NAR1, YAE1 -> Iron-sulfur cluster assembly, and Porphyrin and chlorophyll metabolism
CaO19.2988, HEM14, HEM2, HEM4, CaO19.1707, MET18, YAH1, CAALFM_C405820WA, CYC3, CaO19.7043, CAALFM_CR00430CA, CaO19.2367, HEM3, NFS1, CaO19.1804, NBP35, HEM13, CaO19.6283, YFH1, CaO19.2782, ATM1, HEM15, CFD1, DRE2, REX4, CaO19.5369, DAP1, HMX1, ISA1, CaO19.2104, TAH18, ISA2, CAF17, GRX3, CaO19.4294, CIA1, CaO19.6585, ISU1, CaO19.6455, CaO19.5016, CYT2, NAR1, YAE1 -> Iron-sulfur cluster assembly, and Porphyrin and chlorophyll metabolism
CaO19.2988, CaO19.1707, MET18, YAH1, CAALFM_C405820WA, CAALFM_CR00430CA, CaO19.2367, NFS1, NBP35, CaO19.6283, YFH1, CaO19.2782, ATM1, CFD1, DRE2, ISA1, CaO19.2104, TAH18, ISA2, CAF17, GRX3, CIA1, CaO19.6585, ISU1, CaO19.6455, CaO19.5016, NAR1, YAE1 -> Iron-sulfur cluster assembly, and Essential protein Yae1, N terminal
CaO19.2988, YAH1, CAALFM_C405820WA, CAALFM_CR00430CA, NFS1, CaO19.6283, YFH1, CaO19.2782, ISA1, CaO19.2104, ISA2, CAF17, GRX3, CaO19.6585, ISU1, CaO19.5016 -> Iron-sulfur cluster assembly, and BolA protein
CaO19.2988, YAH1, CAALFM_C405820WA, NFS1, CaO19.6283, YFH1, ISA1, CaO19.2104, ISA2, ISU1 -> Iron-sulfur cluster assembly
YAH1, CAALFM_C405820WA, NFS1, YFH1, ISU1 -> L-cysteine desulfurase complex, and Ferric iron binding
CaO19.1580, CaO19.4366, CaO19.1806, CaO19.6405, AIM11, CaO19.2868 -> Mixed, incl. Glycine-rich domain-containing protein-like, and Spore wall
CAALFM_CR00430CA, CaO19.2782, GRX3, CaO19.6585, CaO19.5016 -> BolA protein, and Glutaredoxin, PICOT-like
CaO19.1707, MET18, NBP35, ATM1, CFD1, DRE2, TAH18, CIA1, CaO19.6455, NAR1 -> Iron-sulfur cluster assembly
NBP35, ATM1, DRE2, TAH18, NAR1 -> Mixed, incl. Iron transport, and NADPH-hemoprotein reductase activity
HEM14, HEM2, HEM4, CYC3, CaO19.7043, HEM3, CaO19.1804, HEM13, HEM15, REX4, CaO19.5369, DAP1, HMX1, CaO19.4294, CYT2 -> Porphyrin and chlorophyll metabolism, and Nuclear outer membrane
HEM14, HEM2, HEM4, HEM3, HEM13, HEM15, CaO19.5369 -> Protoporphyrinogen IX metabolic process
